Transcriptional regulation of granulopoiesis

Organism: Mus musculus
Source: Reactome R-MMU-9616222; GO: granulocyte differentiation (GO:0030851)

Inferred computationally, by protein orthology, from the curated human pathway; names of forms and residue numbers follow that pathway's proteins.

References, PMID: 16531405, 25753223, 29593731, 29431622, 17934488, 21725048, 11340171, 12515729, 8695841, 19796237, 9743535, 20581311, 22307729, 15701714, 11672531, 11929766, 19699815, 19182797, 20203268, 25940801, 20887958, 16732331, 14636649, 27558325, 24751955, 22451420, 25938608, 10913181, 20924107, 16751774, 18400509, 24584857, 22432088, 11684017, 29185068, 24868087

Part of: Developmental Biology

Steps (the source gives no order):

Step 1. CEBPA binds CDKN1A (p21)
Reaction: CDKN1A + CEBPA → CEBPA:CDKN1A
Location: nucleoplasm
Where:
  CEBPA:CDKN1A = complex of CDKN1A, CEBPA
References, PMID: 22371011, 11369759, 8846917

Step 2. CEBPA binds CDK2
Reaction: CDK2 + CEBPA → CEBPA:CDK2
Location: nucleoplasm
Where:
  CEBPA:CDK2 = complex of CDK2, CEBPA
References, PMID: 11369759, 11684017

Step 3. CEBPA binds CDK4
Reaction: CEBPA + CDK4 → CEBPA:CDK4
Location: nucleoplasm
Where:
  CEBPA:CDK4 = complex of CEBPA, CDK4
References, PMID: 11867521, 11684017

Step 4. All-trans retinoic acid binds RARA:RXRA at the promoter of the CEBPE gene
Reaction: atRA + CEBPE gene:RARA:RXRA → CEBPE gene:RXRA:RARA:atRA
Location: nucleoplasm
Where:
  atRA = all-trans-retinoic acid
  CEBPE gene:RARA:RXRA = complex of Ghost homologue of CEBPE gene, RARA:RXRA
  RARA:RXRA = complex of Rara, RXRA
  CEBPE gene:RXRA:RARA:atRA = complex of Ghost homologue of CEBPE gene, atRA:RARA:RXRA
  atRA:RARA:RXRA = complex of RXRA, RARA:atRA
  RARA:atRA = complex of Rara, atRA
References, PMID: 10330422

Members (6): Cdk2, Cdk4, Cdkn1a, Cebpa, Rara, Rxra